Organism: Acer truncatum
Source: MapMan bin assignment (PLAZA 5.0)

Genes assigned to this bin (2):
- Atru.chr9.246
- Atru.chr3.2914

MapMan bin: Coenzyme metabolism > chlorophyll metabolism > chlorophyll biosynthesis > de novo phytyl-diphosphate biosynthesis > geranylgeranyl reductase (CHLP)
Identifier: 7.13.1.8.1
Parent bin: Coenzyme metabolism > chlorophyll metabolism > chlorophyll biosynthesis > de novo phytyl-diphosphate biosynthesis
